Pathway: Various types of N-glycan biosynthesis - Gossypium arboreum (tree cotton)
KEGG pathway gab00513
Organism: Gossypium arboreum (tree cotton) (Eukaryotes > Plants > Eudicots > Mallow family)
Projected from a reference pathway through KEGG orthologs, so not all of it need apply to this organism.
Class: Metabolism > Glycan biosynthesis and metabolism

Reactions
- (Glc)3 (GlcNAc)2 (Man)9 (PP-Dol)1 + Protein asparagine => Dolichyl diphosphate + (Glc)3 (GlcNAc)2 (Man)9 (Asn)1. Protein asparagine + G00008 <=> Dolichyl diphosphate + G00009 (R05976, EC 2.4.99.18). Catalysed by dolichyl-diphosphooligosaccharide---protein glycosyltransferase: 108461484, 108464369, 108483289, 108486649; dolichyl-diphosphooligosaccharide---protein glycosyltransferase subunit 1 (ribophorin I): 108453790, 108483560, 108487041; dolichyl-diphosphooligosaccharide---protein glycosyltransferase subunit DAD1/OST2: 108478240; dolichyl-diphosphooligosaccharide---protein glycosyltransferase subunit DDOST/WBP1: 108461265; dolichyl-diphosphooligosaccharide---protein glycosyltransferase subunit MAGT1/TUSC3: 108453544, 108456152, 108457614; transmembrane protein 258: 108462982, 108485442; dolichyl-diphosphooligosaccharide--protein glycosyltransferase subunit KCP2: 108480806.
- (GlcNAc)2 (Man)9 (Asn)1 => (GlcNAc)2 (Man)8 (Asn)1. H2O + G00011 <=> D-Mannose + G10694 (R06722, EC 3.2.1.209). Catalysed by endoplasmic reticulum Man9GlcNAc2 1,2-alpha-mannosidase: 108453420, 108459983.
- (GlcNAc)2 (Man)8 (Asn)1 => (GlcNAc)2 (Man)5 (Asn)1. G10694 + 3 H2O <=> G00012 + 3 D-Mannose (R12479, EC 3.2.1.113). Catalysed by mannosyl-oligosaccharide alpha-1,2-mannosidase: 108464751, 108489704.
- (GlcNAc)2 (Man)5 (Asn)1 => (GlcNAc)3 (Man)5 (Asn)1. UDP-N-acetyl-D-glucosamine + G00012 <=> UDP + G00013 (R05983, EC 2.4.1.101). Catalysed by alpha-1,3-mannosyl-glycoprotein beta-1,2-N-acetylglucosaminyltransferase: 108479923.
- (GlcNAc)3 (Man)5 (Asn)1 => (GlcNAc)3 (Man)3 (Asn)1. G00013 + 2 H2O <=> G00014 + 2 alpha-D-Mannose (R05984, EC 3.2.1.114). Catalysed by alpha-mannosidase II: 108454878, 108457471.
- (GlcNAc)3 (Man)3 (Asn)1 => (GlcNAc)4 (Man)3 (Asn)1. UDP-N-acetyl-D-glucosamine + G00014 <=> UDP + G00015 (R05985, EC 2.4.1.143). Catalysed by alpha-1,6-mannosyl-glycoprotein beta-1,2-N-acetylglucosaminyltransferase: 108470762, 108471202.
- (GlcNAc)4 (Man)3 (Asn)1 => (GlcNAc)4 (Man)3 (Xyl)1 (Asn)1. UDP-D-xylose + G00015 <=> UDP + G00179 (R06016, EC 2.4.2.38). Catalysed by glycoprotein 2-beta-D-xylosyltransferase: 108450816, 108480423.
- (GlcNAc)4 (Man)3 (Xyl)1 (Asn)1 => (GlcNAc)4 (LFuc)1 (Man)3 (Xyl)1 (Asn)1. GDP-L-fucose + G00179 <=> GDP + G13056 (R09318, EC 2.4.1.214). Catalysed by glycoprotein 3-alpha-L-fucosyltransferase: 108462114, 108476746, 108482200, 108485473.
- (GlcNAc)3 (LFuc)1 (Man)3 (Asn)1 => (GlcNAc)3 (LFuc)2 (Man)3. GDP-L-fucose + G10770 <=> GDP + G05477 (R11318, EC 2.4.1.214). Catalysed by glycoprotein 3-alpha-L-fucosyltransferase: 108462114, 108476746, 108482200, 108485473.
- UDP-N-acetyl-D-glucosamine + N-Acetyl-D-glucosaminyldiphosphodolichol <=> UDP + N,N'-Chitobiosyldiphosphodolichol (R05970, EC 2.4.1.141). Catalysed by beta-1,4-N-acetylglucosaminyltransferase: 108470320; beta-1,4-N-acetylglucosaminyltransferase: 108457498, 108489182.
- GDP-D-mannose + N,N'-Chitobiosyldiphosphodolichol <=> GDP + G00003 (R05972, EC 2.4.1.142). Catalysed by beta-1,4-mannosyltransferase: 108454174, 108473346, 108473347.
- GDP-D-mannose + G00003 <=> GDP + G00004 (R05973, EC 2.4.1.132). Catalysed by alpha-1,3/alpha-1,6-mannosyltransferase: 108480381.
- G00005 + GDP-D-mannose <=> G10526 + GDP (R06127, EC 2.4.1.131). Catalysed by alpha-1,2-mannosyltransferase: 108461572.
- G10526 + GDP-D-mannose <=> G00006 + GDP (R06128, EC 2.4.1.131). Catalysed by alpha-1,2-mannosyltransferase: 108461572.
- GDP-D-mannose + G00004 <=> GDP + G00005 (R06238, EC 2.4.1.257). Catalysed by alpha-1,3/alpha-1,6-mannosyltransferase: 108480381.
- Dolichyl phosphate D-mannose + G00006 <=> Dolichyl phosphate + G10595 (R06258, EC 2.4.1.258). Catalysed by alpha-1,3-mannosyltransferase: 108468799, 108477307.
- Dolichyl phosphate D-mannose + G10596 <=> Dolichyl phosphate + G10597 (R06260, EC 2.4.1.260). Catalysed by alpha-1,6-mannosyltransferase: 108470165.
- Dolichyl phosphate D-mannose + G10597 <=> Dolichyl phosphate + G00007 (R06261, EC 2.4.1.261). Catalysed by alpha-1,2-mannosyltransferase: 108463917.

Interactions and regulation (reference wiring, genes placed by orthology)
- 108453420 [MAN1B]/108459983 [MAN1B] is linked to 108464751 [MAN1A_C]/108489704 [MAN1A_C] (relation type not given).
- 108464751 [MAN1A_C]/108489704 [MAN1A_C] is linked to 108479923 [MGAT1] (relation type not given).
- 108479923 [MGAT1] is linked to 108454878 [MAN2]/108457471 [MAN2] (relation type not given).
- 108454878 [MAN2]/108457471 [MAN2] is linked to 108470762 [MGAT2]/108471202 [MGAT2] (relation type not given).
- 108470762 [MGAT2]/108471202 [MGAT2] is linked to 108450816 [XYLT]/108480423 [XYLT] (relation type not given).
- 108450816 [XYLT]/108480423 [XYLT] is linked to 108462114 [glycoprotein 3-alpha-L-fucosyltransferase] group (108462114 [glycoprotein 3-alpha-L-fucosyltransferase], 108476746 [glycoprotein 3-alpha-L-fucosyltransferase], 108482200 [glycoprotein 3-alpha-L-fucosyltransferase], 108485473 [glycoprotein 3-alpha-L-fucosyltransferase]) (relation type not given).
- 108462114 [glycoprotein 3-alpha-L-fucosyltransferase] group is linked to 108460902 [HEXA_B] group (108460902 [HEXA_B], 108471148 [HEXA_B], 108480282 [HEXA_B], 108488005 [HEXA_B], 108488895 [HEXA_B]) (relation type not given).
- 108464570 [FUT13] is linked to 108460902 [HEXA_B] group (relation type not given).

Other genes on the map
- 108460902: beta-hexosaminidase 1-like [K12373; EC 3.2.1.52]
- 108471148: beta-hexosaminidase 2 [K12373; EC 3.2.1.52]
- 108480282: beta-hexosaminidase 3 [K12373; EC 3.2.1.52]
- 108488005: beta-hexosaminidase 1-like [K12373; EC 3.2.1.52]
- 108488895: beta-hexosaminidase 1-like [K12373; EC 3.2.1.52]
- 108464570: alpha-(1,4)-fucosyltransferase [K14412; EC 2.4.1.65]

Modules complete in this genome
- N-glycosylation by oligosaccharyltransferase (M00072)
